Organism: endosymbiont of Escarpia spicata. Proteins placed by automatic annotation (unreviewed entries).

Sub-pathway: ppGpp from GDP
Step 1 of 1: guanosine-3',5'-bis(diphosphate) 3'-diphosphatase (EC 3.1.7.2). Genes: DIZ78_11135 (A0A370DKQ4)
  guanosine 3',5'-bis(diphosphate) + H2O = GDP + diphosphate + H(+) [RHEA:14253]

Pathway: ppGpp biosynthesis (purine metabolism) in endosymbiont of Escarpia spicata.
